MapMan bin: RNA processing > RNA surveillance > exosome complex > EXO9 core complex
Species: Citrus clementina
Database: MapMan bin assignment (PLAZA 5.0)
Identifier: 16.4.1.1
Parent bin: RNA processing > RNA surveillance > exosome complex
Child terms with annotated genes: RNA processing > RNA surveillance > exosome complex > EXO9 core complex > component RRP40 (1); RNA processing > RNA surveillance > exosome complex > EXO9 core complex > component RRP41 (1); RNA processing > RNA surveillance > exosome complex > EXO9 core complex > component RRP42 (1); RNA processing > RNA surveillance > exosome complex > EXO9 core complex > component RRP43 (1); RNA processing > RNA surveillance > exosome complex > EXO9 core complex > component RRP45 (2); RNA processing > RNA surveillance > exosome complex > EXO9 core complex > component RRP46 (2); RNA processing > RNA surveillance > exosome complex > EXO9 core complex > component RRP4 (1); RNA processing > RNA surveillance > exosome complex > EXO9 core complex > component CSL4 (1); RNA processing > RNA surveillance > exosome complex > EXO9 core complex > component MTR3/RRP41L (1)

RNA processing > RNA surveillance > exosome complex > EXO9 core complex > component RRP40 (1):
LOC18047262

RNA processing > RNA surveillance > exosome complex > EXO9 core complex > component RRP41 (1):
LOC18046428

RNA processing > RNA surveillance > exosome complex > EXO9 core complex > component RRP42 (1):
LOC18052045

RNA processing > RNA surveillance > exosome complex > EXO9 core complex > component RRP43 (1):
LOC18031605

RNA processing > RNA surveillance > exosome complex > EXO9 core complex > component RRP45 (2):
- Ciclev10023701m.g
- LOC18053073 (exosome complex component RRP45A)

RNA processing > RNA surveillance > exosome complex > EXO9 core complex > component RRP46 (2):
Ciclev10010872m.g, LOC18055006

RNA processing > RNA surveillance > exosome complex > EXO9 core complex > component RRP4 (1):
- LOC18046996 (exosome complex component RRP4 homolog)

RNA processing > RNA surveillance > exosome complex > EXO9 core complex > component CSL4 (1):
- LOC18046581 (exosome complex component CSL4)

RNA processing > RNA surveillance > exosome complex > EXO9 core complex > component MTR3/RRP41L (1):
- LOC18034699 (exosome complex component RRP41-like)
